One subsystem of EMBL GEMs Bifidobacterium lemurum DSM 28807, a genome-scale metabolic model of Bifidobacterium lemurum DSM 28807: 9 reactions and 12 genes.
The model file names no subsystems; reactions are grouped by the subsystem or pathway that their identifiers have in BiGG, VMH, KEGG or MetaCyc, so a group may be only a fragment of its pathway.

- 2-Dehydro-3-deoxy-D-gluconate 6-phosphate => Glyceraldehyde 3-phosphate + Pyruvate in the cytosol. 2-dehydro-3-deoxy-phosphogluconate aldolase (EC 4.1.2.55), encoded by WP_072724933.1 or WP_072725536.1.
- Glyceraldehyde 3-phosphate + Sedoheptulose 7-phosphate <=> D-Erythrose 4-phosphate + D-Fructose 6-phosphate in the cytosol. Transaldolase (EC 2.2.1.2), encoded by WP_072725995.1.
- D-Erythrose 4-phosphate + D-Xylulose 5-phosphate <=> D-Fructose 6-phosphate + Glyceraldehyde 3-phosphate in the cytosol. Transketolase (EC 2.2.1.1), encoded by WP_072725997.1 or (WP_072725815.1 and WP_072725817.1).
- Alpha-D-Ribose 5-phosphate + D-Xylulose 5-phosphate <=> Glyceraldehyde 3-phosphate + Sedoheptulose 7-phosphate in the cytosol. Transketolase (EC 2.2.1.1), encoded by WP_072725997.1 or (WP_072725815.1 and WP_072725817.1).
- D-Glucose 6-phosphate + Nicotinamide adenine dinucleotide phosphate <=> 6-phospho-D-glucono-1,5-lactone + H+ + Nicotinamide adenine dinucleotide phosphate - reduced in the cytosol. Glucose 6-phosphate dehydrogenase (EC 1.1.1.49), encoded by WP_072726527.1.
- 6-phospho-D-glucono-1,5-lactone + H2O => 6-Phospho-D-gluconate + H+ in the cytosol. 6-phosphogluconolactonase (EC 3.1.1.31), encoded by WP_072726523.1.
- 6-Phospho-D-gluconate + Nicotinamide adenine dinucleotide phosphate => CO2 + Nicotinamide adenine dinucleotide phosphate - reduced + D-Ribulose 5-phosphate in the cytosol. Phosphogluconate dehydrogenase (EC 1.1.1.44), encoded by WP_072726506.1 or WP_072726606.1.
- D-Ribulose 5-phosphate <=> D-Xylulose 5-phosphate in the cytosol. Ribulose 5-phosphate 3-epimerase (EC 5.1.3.1), encoded by WP_072726088.1.
- Alpha-D-Ribose 5-phosphate <=> D-Ribulose 5-phosphate in the cytosol. Ribose-5-phosphate isomerase (EC 5.3.1.6), encoded by WP_072724920.1.

Genes: WP_072724933.1, WP_072725536.1, WP_072726527.1, WP_072726506.1, WP_072726606.1, WP_072726523.1, WP_072726088.1, WP_072724920.1, WP_072725995.1, WP_072725997.1, WP_072725815.1, WP_072725817.1

Subsystem: Pentose phosphate pathway